Organism: Cucumis sativus
Source: MapMan bin assignment (MapMan store resource 536)

Genes assigned to this bin (1):
- csav3_1g030910

MapMan bin: Vesicle trafficking > anterograde trafficking > vacuolar protein sorting > co-chaperone (GRV2)
Identifier: 22.1.4.4
Parent bin: Vesicle trafficking > anterograde trafficking > vacuolar protein sorting
